Organism: Zea mays CML103
Source: MaizeGDB_E2P2_CML103 E2P2 pathway table (computationally predicted pathway/genome database)

Steps:
1. (S)-(+)-allantoin [out] + H+ [out] => (S)-(+)-allantoin [in] + H+ [in] (location: inner membrane (sensu Gram-negative Bacteria))
   no enzyme is linked to this step in the database
2. (S)-(+)-allantoin + H2O => H+ + allantoate (EC 3.5.2.5)
   enzyme: allantoinase, encoded by Zm00021ab138220, Zm00021ab441790
3. 2 H+ + allantoate + H2O => (S)-ureidoglycine + ammonium + CO2 (EC 3.5.3.9)
   enzyme: allantoate deiminase, encoded by Zm00021ab395960
4. (S)-ureidoglycine + H2O => (S)-ureidoglycolate + ammonium (EC 3.5.3.26)
   enzyme: (S)-ureidoglycine aminohydrolase, encoded by Zm00021ab327710
5. 2 H+ + H2O + (S)-ureidoglycolate => 2 ammonium + CO2 + glyoxylate (EC 3.5.1.116)
   enzyme: ureidoglycolate amidohydrolase, encoded by Zm00021ab031310

Genes (5): Zm00021ab138220, Zm00021ab441790, Zm00021ab395960, Zm00021ab327710, Zm00021ab031310

This is the pathway allantoin degradation to glyoxylate II

Identifier: PWY-5692
Pathway class: Allantoin Degradation
Sub-pathways: allantoin degradation to ureidoglycolate II (ammonia producing)
Evidence in the reference record: experimental
References: PMID 10860551

Summary (from the reference record of this pathway):
As part of the allantoin degradation pathway, allantoate can be converted to S-ureidoglycolate in two routes. In one route (EC 3.5.3.4) the nitrogen is liberated as urea and in the other (EC 3.5.3.9) it is liberated as ammonia (the later route is performed in two steps, via the intermediate a (-)-ureidoglycine). In addition, there are two possible routes from S-ureidoglycolate to glyoxylate: In one route (EC 4.3.2.3) nitrogen is liberated as urea, and the other (EC 3.5.3.19) it is liberated as ammonia. There has been an ongoing debate which of these routes is used by the soy bean plant Glycine max. Early reports found that different cultivars were utilizing different routes [PMID 16664492, 16664133, 16665292, 16666035, 10944160]. Specifically, [PMID 16666035] reported that this plant is the first organism in which the whole pathway proceeds without production of urea, and this pathway is described here. It should be noted that a later study questioned this statement, suggesting that the previous investigations may have been misled by side effects of the enzyme inhibitor used. That study proposed that both cultivars are utilizing the same degradation pathway, in which the route from allantoate to S-ureidoglycolate involves the production of ammonia, while the conversion of S-ureidoglycolate to glyoxylate was carried out by EC 4.3.2.3, resulting in production of urea [PMID 15020640] (see allantoin degradation to glyoxylate III).
